Bacterial secretion system - Paraburkholderia aromaticivorans
KEGG pathway parb03070
Organism: Paraburkholderia aromaticivorans (Prokaryotes > Bacteria > Betaproteobacteria > Paraburkholderia)
Projected from a reference pathway through KEGG orthologs, so not all of it need apply to this organism.
Class: Environmental Information Processing > Membrane transport

[Genes]
CJU94_25615: type I secretion protein TolC [K12340]
CJU94_15045: Fis family transcriptional regulator [K12340]
CJU94_15040: hemolysin D [K11003]
CJU94_27180: hemolysin D [K11003]
CJU94_15035: type I secretion system permease/ATPase [K11004]
CJU94_27170: peptidase C39 [K11004]
CJU94_18135: EscC/YscC/HrcC family type III secretion system outer membrane ring protein [K03219]
CJU94_18105: EscJ/YscJ/HrcJ family type III secretion inner membrane ring protein [K03222]
CJU94_18085: EscR/YscR/HrcR family type III secretion system export apparatus protein [K03226]
CJU94_18075: type III secretion protein [K03228]
CJU94_18070: type III secretion protein [K03229]
CJU94_18065: type III secretion protein [K03230]
fliI (CJU94_18060): flagellum-specific ATP synthase FliI [K03224; EC 7.4.2.8]
CJU94_18090: type III secretion protein [K03225]
CJU94_18095: flagellar biosynthesis protein [K03223]
gspD (CJU94_05505): type II secretion system protein GspD [K02453]
CJU94_05490: general secretion pathway protein GspC [K02452]
gspF (CJU94_05495): type II secretion system protein GspF [K02455]
gspG (CJU94_05485): type II secretion system protein GspG [K02456]
gspH (CJU94_05480): type II secretion system protein GspH [K02457]
gspI (CJU94_05475): type II secretion system protein GspI [K02458]
CJU94_05470: general secretion pathway protein GspJ [K02459]
CJU94_05465: general secretion pathway protein GspK [K02460]
gspL (CJU94_05460): type II secretion system protein GspL [K02461]
CJU94_05455: general secretion pathway protein GspM [K02462]
gspE (CJU94_05500): type II secretion system protein GspE [K02454; EC 7.4.2.8]
secD (CJU94_02705): protein translocase subunit SecD [K03072]
secF (CJU94_02710): protein translocase subunit SecF [K03074]
CJU94_06650: preprotein translocase subunit SecE [K03073]
CJU94_18550: preprotein translocase subunit SecG [K03075]
CJU94_06820: preprotein translocase subunit SecY [K03076]
CJU94_02700: preprotein translocase subunit YajC [K03210]
CJU94_05265: membrane protein insertase YidC [K03217]
CJU94_07660: preprotein translocase subunit SecA [K03070; EC 7.4.2.8]
CJU94_03395: signal recognition particle-docking protein FtsY [K03110]
CJU94_03880: protein-export chaperone SecB [K03071]
CJU94_07770: signal recognition particle protein [K03106; EC 3.6.5.4]
CJU94_07180: twin-arginine translocase subunit TatA [K03116]
tatB (CJU94_07185): twin-arginine translocase subunit TatB [K03117]
tatC (CJU94_07190): twin-arginine translocase subunit TatC [K03118]
CJU94_40340: hypothetical protein [K03194]
CJU94_40325: type IV secretion system protein VirB3 [K03198]
CJU94_40315: type IV secretion system protein [K03200]
CJU94_40490: hypothetical protein [K03204]
CJU94_40305: conjugal transfer protein TrbL [K03201]
CJU94_40495: hypothetical protein [K03203]
CJU94_40485: type IV secretion system protein VirB10 [K03195]
CJU94_40320: conjugal transfer protein TraB [K03199; EC 7.4.2.8]
CJU94_40480: pilus assembly protein CpaF [K03196; EC 7.4.2.8]
CJU94_03615: conjugal transfer protein TraG [K03205; EC 7.4.2.8]
CJU94_22760: type IV secretion protein Rhs [K11904]
CJU94_30210: type VI secretion protein ImpA [K11904]
CJU94_14490: Hcp1 family type VI secretion system effector [K11903]
CJU94_35815: hypothetical protein [K11903]
CJU94_14485: type VI secretion system-associated lipoprotein [K11906]
CJU94_14470: type VI secretion protein VasK [K11891]
CJU94_35875: type VI secretion protein [K11891]
CJU94_14475: hypothetical protein [K11892]
CJU94_35870: hypothetical protein [K11892]
clpV (CJU94_14515): ClpV1 family T6SS ATPase [K11907]
clpV (CJU94_35835): ClpV1 family T6SS ATPase [K11907]
